G1/S transition

Organism: Eucalyptus grandis
Source: Plant Reactome R-EGR-9640887

Inferred computationally, by protein orthology, from the curated rice pathway; names of forms and residue numbers follow that pathway's proteins.

Part of: Mitosis
Child pathways:
- Assembly of pre-replication complex (followed by: Activation of pre-replication complex)
- Activation of pre-replication complex

Steps in order:

(1) Activation of E2F:DP complex
Inputs: DP:E2F:RBR
Outputs: DP:E2F + phospho-EUGRSUZ_G03211 (LOC104454522)
Location: nucleoplasm
Catalyst: Phospho-CDKA:CycD, cyclin-dependent protein serine/threonine kinase activity (EC 2.7.11.22)
Where:
  DP:E2F:RBR = complex of LOC104439509, Homologues of E2F1, LOC104454522
  Homologues of E2F1 = any of LOC104421337, LOC104447105
  DP:E2F = complex of LOC104439509, Homologues of E2F1
  phospho-EUGRSUZ_G03211 (LOC104454522): with phosphorylated residue
  Phospho-CDKA:CycD = complex of CycD, phospho-EUGRSUZ_K02300 (LOC104425861)
  CycD = any of LOC104432921, Homologues of CycD3-2, LOC104449164
  Homologues of CycD3-2 = any of LOC104447862, LOC104453153, EUGRSUZ_E04224, LOC104418505, LOC104449298
  phospho-EUGRSUZ_K02300 (LOC104425861): with phosphorylated residue

Genes (sub-pathways included) (37): EUGRSUZ_B00601, EUGRSUZ_E04224, EUGRSUZ_L01587, LOC104415662, LOC104418505, LOC104418941, LOC104420611, LOC104421337, LOC104421520, LOC104425632, LOC104425861, LOC104429734, LOC104432659, LOC104432921, LOC104433625, LOC104433642, LOC104433741, LOC104436127, LOC104437239, LOC104437402, LOC104439509, LOC104440592, LOC104444824, LOC104447105, LOC104447862, LOC104447906, LOC104449164, LOC104449298, LOC104450603, LOC104453153, LOC104453362, LOC104454522, LOC104456012, LOC104456397, LOC104456527, LOC104456702, LOC104457116